A KEGG organism pathway
Organism: Nakamurella antarctica (Prokaryotes > Bacteria > Actinomycetota > Nakamurella)
The steps and any description are KEGG's general ones. This genome's genes are matched to them by orthology.
Only part of this genome's gene assignments is listed here.

## Reactions
* D-Xylulose <=> D-Xylulose 5-phosphate. ATP + D-Xylulose <=> ADP + D-Xylulose 5-phosphate (R01639, EC 2.7.1.17). Catalysed by xylulokinase: xylB (EH165_14255).
* D-Glucose 1-phosphate => UDP-glucose. UTP + D-Glucose 1-phosphate <=> Diphosphate + UDP-glucose (R00289, EC 2.7.7.9). Catalysed by UTP--glucose-1-phosphate uridylyltransferase: galU (EH165_05105).
* 2-Dehydro-3-deoxy-D-xylonate => 2,5-Dioxopentanoate. 2-Dehydro-3-deoxy-D-xylonate <=> 2,5-Dioxopentanoate + H2O (R09186, EC 4.2.1.141). Catalysed by 2-dehydro-3-deoxy-D-arabinonate dehydratase: EH165_00860, EH165_12535.
* D-Xylose <=> D-Xylulose (R01432, EC 5.3.1.5). Catalysed by xylose isomerase: EH165_14260.
* D-Ribulose 5-phosphate <=> D-Xylulose 5-phosphate (R01529, EC 5.1.3.1). Catalysed by ribulose-phosphate 3-epimerase: rpe (EH165_04650).
* D-Ribulose <=> D-Ribulose 5-phosphate. ATP + D-Ribulose <=> ADP + D-Ribulose 5-phosphate (R01526, EC 2.7.1.16). Catalysed by L-ribulokinase: araB (EH165_10460).
* L-Arabinose <=> L-Ribulose (R01761, EC 5.3.1.4). Catalysed by L-arabinose isomerase: EH165_10450.
* L-Ribulose <=> L-Ribulose 5-phosphate. ATP + L-Ribulose <=> ADP + L-Ribulose 5-phosphate (R02439, EC 2.7.1.16). Catalysed by L-ribulokinase: araB.
* L-Ribulose 5-phosphate <=> D-Xylulose 5-phosphate (R05850, EC 5.1.3.4). Catalysed by L-ribulose-5-phosphate 4-epimerase: EH165_10455.

Name of this pathway: Pentose and glucuronate interconversions - Nakamurella antarctica
KEGG pathway nak00040
Class: Metabolism > Carbohydrate metabolism
